# Protein biosynthesis > ribosome biogenesis > large ribosomal subunit (LSU) > LSU processome > pre-60S ribosomal subunit nuclear assembly > assembly factor (NOP15)

Organism: Marchantia polymorpha
Source: MapMan bin assignment (MapMan store resource 538)

Genes assigned to this bin (1):
- mapoly0059s0023

Identifier: 17.1.2.2.1.7
Parent bin: Protein biosynthesis > ribosome biogenesis > large ribosomal subunit (LSU) > LSU processome > pre-60S ribosomal subunit nuclear assembly
